Pathway: FoxO signaling pathway - Diaphorina citri (Asian citrus psyllid)
KEGG pathway dci04068
Organism: Diaphorina citri (Asian citrus psyllid) (Eukaryotes > Animals > Insects > other Insecta)
Derived from the reference map by orthology, which does not show that the pathway is active here.
Class: Environmental Information Processing > Signal transduction

## Interactions and regulation (reference wiring, genes placed by orthology)
- Key: -> activation, -| inhibition, => induced expression, =| repressed expression, --- binding, -+- dissociation, ..> indirect effect, -/- lost interaction, ... state change.
- ADP -> 103510905 [STK11]
- 103510905 [STK11] -> 103521710 [PRKAA] (phosphorylation)
- AMP -> 103510905 [STK11]
- 103505565 [INS]/103505566 [INS] -> 103516039 [INSR]
- homer -> 103519631 [PIK3R1_2_3]/113468360 [PIK3R1_2_3] (indirect effect)
- 103519631 [PIK3R1_2_3]/113468360 [PIK3R1_2_3] -> Phosphatidylinositol-3,4,5-trisphosphate
- Phosphatidylinositol-3,4,5-trisphosphate -> Pdk1
- Pdk1 -> Akt (phosphorylation)
- Pten -| Phosphatidylinositol-3,4,5-trisphosphate (dephosphorylation)
- Egfr -> 103509346 [GRB2]/103509503 [GRB2]/103523815 [GRB2]
- 103509346 [GRB2]/103509503 [GRB2]/103523815 [GRB2] -> 103519889 [SOS]/103520929 [SOS]
- 103519889 [SOS]/103520929 [SOS] -> Ras85D
- 103512077 [MAP2K1] -> rl (phosphorylation)

## Genes
- 103508447: TGF-beta receptor type-1 [K04674; EC 2.7.11.30]
- Med (103509341): mothers against decapentaplegic homolog 4 [K04501]
- 103510905: serine/threonine-protein kinase STK11 [K07298; EC 2.7.11.1]
- 103521710: 5'-AMP-activated protein kinase catalytic subunit alpha-2 [K07198; EC 2.7.11.31]
- 103512441: LOW QUALITY PROTEIN: serine/threonine-protein kinase NLK-like [K04468; EC 2.7.11.24]
- 103514300: serine/threonine-protein kinase NLK2-like [K04468; EC 2.7.11.24]
- Skp2 (103504920): S-phase kinase-associated protein 2 [K03875]
- 103508446: E3 ubiquitin-protein ligase Mdm2-like [K06643; EC 2.3.2.27]
- 103518601: histone acetyltransferase p300 [K04498; EC 2.3.1.48]
- 103509124: ubiquitin carboxyl-terminal hydrolase 7-like [K11838; EC 3.4.19.12]
- 103508970: stress-activated protein kinase JNK [K04440; EC 2.7.11.24]
- 103505565: LIRP-like [K04526]
- 103505566: insulin-2-like [K04526]
- 103516039: insulin-like peptide receptor [K04527; EC 2.7.10.1]
- 103519631: phosphatidylinositol 3-kinase regulatory subunit beta-like [K02649]
- 113468360: uncharacterized protein LOC113468360 [K02649]
- Pdk1 (103505367): 3-phosphoinositide-dependent protein kinase 1 isoform X1 [K06276; EC 2.7.11.1]
- Pten (103524450): phosphatidylinositol 3,4,5-trisphosphate 3-phosphatase and dual-specificity protein phosphatase PTEN [K01110; EC 3.1.3.16, 3.1.3.48, 3.1.3.67]
- Akt (103514570): RAC serine/threonine-protein kinase [K04456; EC 2.7.11.1]
- homer (103514750): homer protein homolog 2 [K15010]
- Egfr (103506274): epidermal growth factor receptor [K04361; EC 2.7.10.1]
- 103509346: protein enhancer of sevenless 2B-like [K04364]
- 103509503: protein enhancer of sevenless 2B [K04364]
- 103523815: uncharacterized protein LOC103523815 [K04364]
- 103519889: protein son of sevenless-like [K03099]
- 103520929: protein son of sevenless-like [K03099]
- Ras85D (103506233): GTPase HRas [K07827]
- 103512077: dual specificity mitogen-activated protein kinase kinase dSOR1 [K04368; EC 2.7.12.2]
- rl (103513749): mitogen-activated protein kinase 1 [K04371; EC 2.7.11.24]
- 103518913: mitogen-activated protein kinase p38a-like isoform X1 [K04441; EC 2.7.11.24]
- 108253591: cyclin-dependent kinase 3-like [K02206; EC 2.7.11.22]
- Art1 (103505342): protein arginine N-methyltransferase 1 [K11434; EC 2.1.1.319]
- 103514979: fork head domain transcription factor slp2-like [K09385]
- 103517860: uncharacterized protein LOC103517860 [K05868]
- 103517861: G2/mitotic-specific cyclin-B2-like [K21770]
- 103511201: G2/mitotic-specific cyclin-B3-like [K21771]
- 103523429: G2/mitotic-specific cyclin-B3 [K21771]
- 103523430: G2/mitotic-specific cyclin-B3 [K21771]
- 103518861: retinoblastoma-like protein 2 [K16332]
- polo (103521467): serine/threonine-protein kinase polo [K06631; EC 2.7.11.21]
- 113465355: serine/threonine-protein kinase polo-like [K06631; EC 2.7.11.21]
- 103516139: gastrula zinc finger protein xFG20-1 [K15618]
- BNIP3 (103524142): BCL2/adenovirus E1B 19 kDa protein-interacting protein 3 [K15464]
- Atg8a (103508318): gamma-aminobutyric acid receptor-associated protein isoform X3 [K08341]
- 103521693: gamma-aminobutyric acid receptor-associated protein-like [K08341]
- 103512636: catalase-like [K03781; EC 1.11.1.6]
- 103520653: catalase-like isoform X1 [K03781; EC 1.11.1.6]
- Sod2 (103506397): superoxide dismutase [Mn], mitochondrial isoform X1 [K04564; EC 1.15.1.1]
- 103509647: serine-protein kinase ATM [K04728; EC 2.7.11.1]
- 103509504: LOW QUALITY PROTEIN: phosphoenolpyruvate carboxykinase, cytosolic [GTP]-like [K01596; EC 4.1.1.32]
- 103518761: phosphoenolpyruvate carboxykinase [GTP]-like isoform X1 [K01596; EC 4.1.1.32]
- 103518763: phosphoenolpyruvate carboxykinase [GTP]-like [K01596; EC 4.1.1.32]
- 103520349: early growth response protein 3-like [K17845]
- 103518559: F-box only protein 25 [K10305]
- SNF4Agamma (108251835): 5'-AMP-activated protein kinase subunit gamma-2 isoform X2
